# COLEC10
Organism: Homo sapiens
Evidence: text mining, prediction, high-throughput screens or automatic expansion of pathway diagrams; not curated as such by hand
Identifier: Q9Y6Z7
Protein name: Collectin-10

Text-mined or predicted regulation:
Transcription factors without a cited paper, each regulates transcription of COLEC10: CEBPA, CTCF, ESR1, FOXA1, GATA2, GATA3, SOX2, STAT1, TFAP2C [PAZAR, DoRothEA confidence D]; HOXA9 [ReMap, DoRothEA confidence D]